Aeromonas_bestiarum_S27_bc27_testmultiplegenomes (TheMEMOLab/SalmonMicrobialGenomeAtlas_SMGA): molybdenum cofactor biosynthesis
Organism: Aeromonas bestiarum
6 reactions and 7 genes.
The model file names no subsystems; reactions are grouped by the subsystem or pathway that their identifiers have in BiGG, VMH, KEGG or MetaCyc, so a group may be only a fragment of its pathway.

reaction | equation | compartment | EC | gene rule | PMID
ATP molybdopterin adenylyltransferase | ATP + M02488 <-> Diphosphate + 5'-O-{[({[(5aR,8R,9aR)-2-amino-4-oxo-6-sulfanyl-7-sulfido-3,5,5a,8,9a,10-hexahydro-4H-pyrano[3,2-g]pteridin-8-yl]methoxy}phosphinato)oxy]phosphinato}adenosine | cytosol | 2.7.7.75 | Aeromonas_bestiarum_S27_bc27__testmultiplegenomes.RAST.CDS.2161 | -
adenylyl molybdopterin molybdate molybdate transferase AMP forming | H+ + 5'-O-{[({[(5aR,8R,9aR)-2-amino-4-oxo-6-sulfanyl-7-sulfido-3,5,5a,8,9a,10-hexahydro-4H-pyrano[3,2-g]pteridin-8-yl]methoxy}phosphinato)oxy]phosphinato}adenosine + Molybdate -> H2O + AMP + Mo-molybdopterin | cytosol | 2.10.1.1 | Aeromonas_bestiarum_S27_bc27__testmultiplegenomes.RAST.CDS.4421 or Aeromonas_bestiarum_S27_bc27__testmultiplegenomes.RAST.CDS.4707 | -
adenylyltransferase and sulfurtransferase MOCS3 | Diphosphate + Carboxyadenylated-MPT-synthases -> ATP + cpd27484 | cytosol | 2.7.7.80 | Aeromonas_bestiarum_S27_bc27__testmultiplegenomes.RAST.CDS.4706 | -
thiocarboxylated molybdopterin synthase cyclic pyranopterin monophosphate sulfurtransferase | M02488 + 2 cpd27484 -> H2O + 8-amino-2,12,12-trihydroxy-4,4a,5a,6,9,10,11,11a,12,12a-decahydro-[1,3,2]dioxaphosphinino[4',5':5,6]pyrano[3,2-g]pteridine 2-oxide + 2 Thiocarboxylated-MPT-synthases | cytosol | 2.8.1.12 | Aeromonas_bestiarum_S27_bc27__testmultiplegenomes.RAST.CDS.4696 | -
R_rxn45996 | H2O + (8S)-3',8-cyclo-7,8-dihydroguanosine 5'-triphosphate <-> Diphosphate + 8-amino-2,12,12-trihydroxy-4,4a,5a,6,9,10,11,11a,12,12a-decahydro-[1,3,2]dioxaphosphinino[4',5':5,6]pyrano[3,2-g]pteridine 2-oxide | cytosol | 4.6.1.17 | Aeromonas_bestiarum_S27_bc27__testmultiplegenomes.RAST.CDS.4694 | -
R_rxn45425 | S-Adenosyl-L-methionine + GTP + A(H2) <-> H+ + L-Methionine + 5'-Deoxyadenosine + an oxidized electron carrier + (8S)-3',8-cyclo-7,8-dihydroguanosine 5'-triphosphate | cytosol | 4.1.99.22 | Aeromonas_bestiarum_S27_bc27__testmultiplegenomes.RAST.CDS.4685 | -

Genes: Aeromonas_bestiarum_S27_bc27__testmultiplegenomes.RAST.CDS.2161, Aeromonas_bestiarum_S27_bc27__testmultiplegenomes.RAST.CDS.4421, Aeromonas_bestiarum_S27_bc27__testmultiplegenomes.RAST.CDS.4707, Aeromonas_bestiarum_S27_bc27__testmultiplegenomes.RAST.CDS.4706, Aeromonas_bestiarum_S27_bc27__testmultiplegenomes.RAST.CDS.4696, Aeromonas_bestiarum_S27_bc27__testmultiplegenomes.RAST.CDS.4685, Aeromonas_bestiarum_S27_bc27__testmultiplegenomes.RAST.CDS.4694